Pathway: Valine, leucine and isoleucine degradation - Aliarcobacter lanthieri
KEGG pathway alan00280
Organism: Aliarcobacter lanthieri (Prokaryotes > Bacteria > Campylobacterota > Aliarcobacter)
Projected from a reference pathway through KEGG orthologs, so not all of it need apply to this organism.
Class: Metabolism > Amino acid metabolism

Reactions:
* L-Leucine <=> 4-Methyl-2-oxopentanoate. L-Leucine + 2-Oxoglutarate <=> 4-Methyl-2-oxopentanoate + L-Glutamate (R01090, EC 2.6.1.42). Catalysed by branched-chain amino acid aminotransferase: ilvE (ALANTH_0149).
* Enzyme N6-(dihydrolipoyl)lysine => Enzyme N6-(lipoyl)lysine. Enzyme N6-(dihydrolipoyl)lysine + NAD+ <=> Enzyme N6-(lipoyl)lysine + NADH + H+ (R07618, EC 1.8.1.4). Catalysed by dihydrolipoyl dehydrogenase: lpdA (ALANTH_1533).
* (S)-3-Hydroxyisobutyrate <=> (S)-Methylmalonate semialdehyde. (S)-3-Hydroxyisobutyrate + NAD+ <=> (S)-Methylmalonate semialdehyde + NADH + H+ (R05066, EC 1.1.1.31). Catalysed by 3-hydroxyisobutyrate dehydrogenase: ALANTH_0955.
* L-Valine <=> 3-Methyl-2-oxobutanoic acid. L-Valine + 2-Oxoglutarate <=> 3-Methyl-2-oxobutanoic acid + L-Glutamate (R01214, EC 2.6.1.42). Catalysed by branched-chain amino acid aminotransferase: ilvE.
* L-Isoleucine <=> (S)-3-Methyl-2-oxopentanoic acid. L-Isoleucine + 2-Oxoglutarate <=> (S)-3-Methyl-2-oxopentanoic acid + L-Glutamate (R02199, EC 2.6.1.42). Catalysed by branched-chain amino acid aminotransferase: ilvE.
